MapMan bin: Protein translocation > mitochondrion > outer mitochondrion membrane TOM translocation system > receptor component OM64
Species: Solanum lycopersicum
Database: MapMan bin assignment (MapMan store resource 539)
Identifier: 23.2.1.4
Parent bin: Protein translocation > mitochondrion > outer mitochondrion membrane TOM translocation system

Genes assigned to this bin (1):
- LOC101244043 (outer envelope protein 64, mitochondrial)
